One subsystem of Path2Models BMID000000142439, a genome-scale metabolic model of Pseudomonas poae RE*1-1-14: 3 reactions and 7 genes.
The model assigns no subsystems; reactions are grouped by the KEGG pathway of their KEGG reaction, so a group may be only a fragment of its pathway. Arrows are two-way because the pipeline did not curate directions.

reaction | equation | compartment | EC | gene rule | PMID
(3S)-3-hydroxyacyl-CoA hydro-lyase | H2O + 2,3-didehydroadipoyl-CoA <-> 3-hydroxyadipyl-CoA | intracellular | 4.2.1.17 | H045_RS08605 [H045_08655] or H045_RS09865 [H045_09950] or H045_RS14290 [H045_14355] or fadB [H045_04280] | -
(S)-3-hydroxyacyl-CoA:NAD+ oxidoreductase | H(+) + NADH(2-) + 3-oxoadipyl-CoA(5-) <-> 3-hydroxyadipyl-CoA + NAD(+) | intracellular | 1.1.1.157, 1.1.1.35 | H045_RS04705 [H045_04740] or H045_RS18720 [H045_18695] or fadB [H045_04280] | -
6-oxohexanoate:NADP oxidoreductase | H2O + NADP(+) + 6-oxohexanoate <-> 2 H(+) + adipate(2-) + NADPH | intracellular | 1.2.1.4, 1.2.1.63 | H045_RS10290 [H045_10385] | -

Subsystem: Caprolactam degradation